# Base excision repair - Streptosporangium roseum
KEGG pathway sro03410
Organism: Streptosporangium roseum (Prokaryotes > Bacteria > Actinomycetota > Streptosporangium)
The steps and any description are KEGG's general ones. This genome's genes are matched to them by orthology.
Class: Genetic Information Processing > Replication and repair

Base excision repair (BER) is the predominant DNA damage repair pathway for the processing of small base lesions, derived from oxidation and alkylation damages. BER is normally defined as DNA repair initiated by lesion-specific DNA glycosylases and completed by either of the two sub-pathways: short-patch BER where only one nucleotide is replaced and long-patch BER where 2-13 nucleotides are replaced. Each sub-pathway of BER relies on the formation of protein complexes that assemble at the site of the DNA lesion and facilitate repair in a coordinated fashion. This process of complex formation appears to provide an increase in specificity and efficiency to the BER pathway, thereby facilitating the maintenance of genome integrity by preventing the accumulation of highly toxic repair intermediates.

Genes:
* Sros_0469: DNA-(apurinic or apyrimidinic site) lyase [K10773; EC 3.2.2.-, 4.2.99.18]
* Sros_1622: uracil-DNA glycosylase [K03648; EC 3.2.2.27]
* Sros_9146: A/G-specific DNA glycosylase-like protein [K03575; EC 3.2.2.31]
* Sros_6069: 3-methyladenine DNA glycosylase [K03652; EC 3.2.2.21]
* Sros_7994: DNA-formamidopyrimidine glycosylase [K10563; EC 3.2.2.23, 4.2.99.18]
* Sros_2177: DNA-(apurinic or apyrimidinic site) lyase [K05522; EC 3.2.2.-, 4.2.99.18]
* Sros_6245: DNA-(apurinic or apyrimidinic site) lyase [K05522; EC 3.2.2.-, 4.2.99.18]
* Sros_1317: transcriptional regulator Ada [K13529; EC 3.2.2.21]
* Sros_8424: DNA-3-methyladenine glycosylase I [K01246; EC 3.2.2.20]
* Sros_6749: G:T/U mismatch-specific DNA glycosylase-like protein [K03649; EC 3.2.2.28]
* Sros_8576: uracil-DNA glycosylase superfamily [K21929; EC 3.2.2.27]
* Sros_2770: Deoxyribonuclease IV (phage-T(4)-induced) [K01151; EC 3.1.21.2]
* Sros_9360: apurinic endonuclease Apn1 [K01151; EC 3.1.21.2]
* Sros_3569: DNA ligase (NAD(+)) [K01972; EC 6.5.1.2]
* Sros_8077: DNA ligase (NAD(+)) [K01972; EC 6.5.1.2]
